A KEGG organism pathway
Organism: Symphalangus syndactylus (siamang) (Eukaryotes > Animals > Mammals > Primates)
Projected from a reference pathway through KEGG orthologs, so not all of it need apply to this organism.

[Interactions and regulation (reference wiring, genes placed by orthology)]
* TGFB1/TGFB2/TGFB3 activates TGFBR1/TGFBR2.
* TGFBR1/TGFBR2 activates SMAD3.
* ADP activates STK11.
* STK11 activates PRKAA2 group (PRKAA2, PRKAA1, PRKAB1, PRKAB2, PRKAG2, PRKAG3, PRKAG1) and FOXO1 group (FOXO1, FOXO3, FOXO4, FOXO6) by phosphorylation.
* PRKAA2 group activates FOXO1 group by phosphorylation.
* AMP activates STK11.
* SMAD4 activates SMAD3.
* MAPK8/MAPK9/MAPK10 activates FOXO1 group by phosphorylation.
* STK4 activates FOXO1 group by phosphorylation.
* NLK inhibits FOXO1 group by phosphorylation.
* IGF1 activates IGF1R.
* IGF1R activates IRS1/IRS2/IRS4.
* IRS1/IRS2/IRS4 activates PIK3CD group (PIK3CD, PIK3CB, PIK3CA, PIK3R2, PIK3R1, PIK3R3).
* PIK3CD group activates Phosphatidylinositol-3,4,5-trisphosphate.
* Phosphatidylinositol-3,4,5-trisphosphate activates 129462537 [PDPK1]/129462538 [PDPK1].
* 129462537 [PDPK1]/129462538 [PDPK1] activates CHUK/IKBKB, AKT3/AKT2/AKT1 and SGK1/SGK2/SGK3 by phosphorylation.
* SGK1/SGK2/SGK3 inhibits FOXO1 group by phosphorylation.
* AKT3/AKT2/AKT1 activates CHUK/IKBKB by phosphorylation.
* AKT3/AKT2/AKT1 inhibits FOXO1 group by phosphorylation.
* CHUK/IKBKB inhibits FOXO1 group by phosphorylation.
* CHUK/IKBKB inhibits PTEN/129463013 [PTEN].
* PTEN/129463013 [PTEN] inhibits Phosphatidylinositol-3,4,5-trisphosphate by dephosphorylation.
* INSR activates IRS1/IRS2/IRS4.
* SETD7 inhibits FOXO1 group by methylation.
* L-Glutamate activates GRM1.
* GRM1 binds HOMER3/HOMER2/HOMER1 and AGAP2.
* HOMER3/HOMER2/HOMER1 indirectly activates PIK3CD group.
* AGAP2 indirectly activates PIK3CD group.
* IL6 indirectly activates STAT3.
* STAT3 activates FOXO1 group.
* IL10 indirectly activates STAT3.
* CSNK1E activates FOXO1 group by phosphorylation.
* MAPK12 group (MAPK12, MAPK11, MAPK13, MAPK14) activates FOXO1 group by phosphorylation.
* CDK2 inhibits FOXO1 group by phosphorylation.
* PRMT1 activates FOXO1 group by methylation.
* USP7 inhibits FOXO1 group.
* FOXO1 group induces expression of CCNB1/CCNB2/CCNB3, CCND1/CCND2, CCNG2, CDKN2B, CDKN2D, CDKN1A, CDKN1B, RBL2, PLK1 group (PLK1, PLK2, PLK3, PLK4), GADD45B/GADD45G/GADD45A, FASLG, BCL2L11, TNFSF10, BCL6, BNIP3, ATG12, GABARAP group (GABARAP, GABARAPL1, GABARAPL2, 129482076 [GABARAP], 129493057 [GABARAP]), CAT, SOD2, ATM, PCK1/PCK2, G6PC3/G6PC1/G6PC2, IL7R, KLF2/129490984 [KLF2], S1PR1/S1PR4, RAG1/RAG2, FBXO32/FBXO25 and DEPP1.
* EGF activates EGFR.
* EGFR activates GRB2.
* GRB2 activates SOS1/SOS2.
* SOS1/SOS2 activates HRAS/KRAS/NRAS.
* HRAS/KRAS/NRAS activates BRAF/RAF1/ARAF.
* BRAF/RAF1/ARAF activates MAP2K1/MAP2K2 by phosphorylation.
* MAP2K1/MAP2K2 activates MAPK1/MAPK3 by phosphorylation.
* MAPK1/MAPK3 inhibits FOXO1 group by phosphorylation.

[Genes]
* PIK3CD (129472333): (RefSeq) phosphatidylinositol 4,5-bisphosphate 3-kinase catalytic subunit delta isoform isoform X3 [K00922; EC 2.7.1.153]
* PIK3CB (129491246): (RefSeq) phosphatidylinositol 4,5-bisphosphate 3-kinase catalytic subunit beta isoform isoform X1 [K00922; EC 2.7.1.153]
* PIK3CA (134733102): (RefSeq) phosphatidylinositol 4,5-bisphosphate 3-kinase catalytic subunit alpha isoform isoform X1 [K00922; EC 2.7.1.153]
* G6PC3 (129469548): glucose-6-phosphatase [K01084; EC 3.1.3.9]
* G6PC1 (129470313): glucose-6-phosphatase [K01084; EC 3.1.3.9]
* G6PC2 (129489389): glucose-6-phosphatase [K01084; EC 3.1.3.9]
* 129463013: phosphatidylinositol-3,4,5-trisphosphate 3-phosphatase and dual-specificity protein phosphatase PTEN [K01110; EC 3.1.3.16, 3.1.3.48, 3.1.3.67]
* PTEN (129480485): phosphatidylinositol-3,4,5-trisphosphate 3-phosphatase and dual-specificity protein phosphatase PTEN [K01110; EC 3.1.3.16, 3.1.3.48, 3.1.3.67]
* PCK1 (129474460): phosphoenolpyruvate carboxykinase (GTP) [K01596; EC 4.1.1.32]
* PCK2 (129489325): phosphoenolpyruvate carboxykinase (GTP) [K01596; EC 4.1.1.32]
* CDK2 (129465933): cyclin-dependent kinase 2 [K02206; EC 2.7.11.22]
* PIK3R2 (129460949): (RefSeq) phosphatidylinositol 3-kinase regulatory subunit beta [K02649]
* PIK3R1 (129467232): (RefSeq) phosphatidylinositol 3-kinase regulatory subunit alpha isoform X1 [K02649]
* PIK3R3 (129469116): (RefSeq) phosphatidylinositol 3-kinase regulatory subunit gamma isoform X1 [K02649]
* HRAS (129471483): (RefSeq) GTPase HRas isoform X2 [K02833]
* SOS1 (129463149): son of sevenless [K03099]
* SOS2 (129487914): son of sevenless [K03099]
* CAT (129484252): catalase [K03781; EC 1.11.1.6]
* 129464667: F-box and leucine-rich repeat protein 1 (S-phase kinase-associated protein 2) [K03875]
* 129464923: F-box and leucine-rich repeat protein 1 (S-phase kinase-associated protein 2) [K03875]
* S1PR1 (134733747): sphingosine 1-phosphate receptor 1 [K04288]
* S1PR4 (129465786): sphingosine 1-phosphate receptor 4 [K04293]
* EGF (129480246): epidermal growth factor [K04357]
* EGFR (129489915): epidermal growth factor receptor [K04361; EC 2.7.10.1]
* GRB2 (129461542): (RefSeq) growth factor receptor-bound protein 2 isoform X1 [K04364]
* BRAF (129485081): B-Raf proto-oncogene serine/threonine-protein kinase [K04365; EC 2.7.11.1]
* RAF1 (129471104): RAF proto-oncogene serine/threonine-protein kinase [K04366; EC 2.7.11.1]
* MAP2K1 (129482364): mitogen-activated protein kinase kinase 1 [K04368; EC 2.7.12.2]
* MAP2K2 (129466637): mitogen-activated protein kinase kinase 2 [K04369; EC 2.7.12.2]
* MAPK1 (129467682): mitogen-activated protein kinase 1/3 [K04371; EC 2.7.11.24]
* MAPK3 (129492526): mitogen-activated protein kinase 1/3 [K04371; EC 2.7.11.24]
* TGFBR2 (129485722): TGF-beta receptor type-2 [K04388; EC 2.7.11.30]
* FASLG (134734793): tumor necrosis factor ligand superfamily member 6 [K04389]
* GADD45B (129466547): growth arrest and DNA-damage-inducible protein [K04402]
* GADD45G (129479235): growth arrest and DNA-damage-inducible protein [K04402]
* GADD45A (134733638): growth arrest and DNA-damage-inducible protein [K04402]
* STK4 (129474744): serine/threonine kinase 4 [K04411]
* MAPK8 (129480890): mitogen-activated protein kinase 8/9/10 (c-Jun N-terminal kinase) [K04440; EC 2.7.11.24]
* MAPK9 (129485903): mitogen-activated protein kinase 8/9/10 (c-Jun N-terminal kinase) [K04440; EC 2.7.11.24]
* MAPK10 (129492160): mitogen-activated protein kinase 8/9/10 (c-Jun N-terminal kinase) [K04440; EC 2.7.11.24]
* MAPK12 (129468569): p38 MAP kinase [K04441; EC 2.7.11.24]
* MAPK11 (129468570): p38 MAP kinase [K04441; EC 2.7.11.24]
* MAPK13 (129473645): p38 MAP kinase [K04441; EC 2.7.11.24]
* MAPK14 (129473646): p38 MAP kinase [K04441; EC 2.7.11.24]
* AKT3 (129458783): RAC serine/threonine-protein kinase [K04456; EC 2.7.11.1]
* AKT2 (129466472): RAC serine/threonine-protein kinase [K04456; EC 2.7.11.1]
* AKT1 (129487386): RAC serine/threonine-protein kinase [K04456; EC 2.7.11.1]
* CHUK (129467595): inhibitor of nuclear factor kappa-B kinase subunit alpha [K04467; EC 2.7.11.10]
* NLK (129469354): nemo like kinase [K04468; EC 2.7.11.24]
* CREBBP (129462673): E1A/CREB-binding protein [K04498; EC 2.3.1.48]
* EP300 (129467881): E1A/CREB-binding protein [K04498; EC 2.3.1.48]
* SMAD4 (129493119): mothers against decapentaplegic homolog 4 [K04501]
* CCND1 (129478909): G1/S-specific cyclin-D1 [K04503]
* INSR (129461218): insulin receptor [K04527; EC 2.7.10.1]
* SOD2 (129476079): superoxide dismutase, Fe-Mn family [K04564; EC 1.15.1.1]
* GRM1 (129474825): metabotropic glutamate receptor 1 [K04603]
* TGFBR1 (129479117): TGF-beta receptor type-1 [K04674; EC 2.7.11.30]
* CDKN2B (129490315): cyclin-dependent kinase inhibitor 2B [K04685]
* STAT3 (129469416): signal transducer and activator of transcription 3 [K04692]
* TNFSF10 (134733082): tumor necrosis factor ligand superfamily member 10 [K04721]
* ATM (129479608): serine-protein kinase ATM [K04728; EC 2.7.11.1]
* IL7R (129464523): interleukin 7 receptor [K05072]
* IGF1R (129482009): insulin-like growth factor 1 receptor [K05087; EC 2.7.10.1]
* IL6 (129479410): interleukin 6 [K05405]
* IL10 (129458182): interleukin 10 [K05443]
* IGF1 (129459357): insulin-like growth factor 1 [K05459]
* CCNB1 (129468025): G2/mitotic-specific cyclin-B1 [K05868]
* 129462537: 3-phosphoinositide-dependent protein kinase 1 isoform X2 [K06276; EC 2.7.11.1]
* 129462538: LOW QUALITY PROTEIN: putative 3-phosphoinositide-dependent protein kinase 2 [K06276; EC 2.7.11.1]
* CDKN2D (129460559): cyclin-dependent kinase inhibitor 2D [K06623]
* CDKN1B (129483341): cyclin-dependent kinase inhibitor 1B [K06624]
* CDKN1A (129473287): cyclin-dependent kinase inhibitor 1A [K06625]
* PLK1 (129457516): polo-like kinase 1 [K06631; EC 2.7.11.21]
* MDM2 (129461020): (RefSeq) E3 ubiquitin-protein ligase Mdm2 isoform X2 [K06643; EC 2.3.2.27]
* IRS2 (129463687): insulin receptor substrate 2 [K07187]
* SLC2A4 (129470132): MFS transporter, SP family, solute carrier family 2 (facilitated glucose transporter), member 4 [K07191]
* PRKAA2 (129458193): (RefSeq) 5'-AMP-activated protein kinase catalytic subunit alpha-2 isoform X1 [K07198; EC 2.7.11.31]
* PRKAA1 (129464340): (RefSeq) 5'-AMP-activated protein kinase catalytic subunit alpha-1 isoform X1 [K07198; EC 2.7.11.31]
* PRKAB1 (129461016): 5'-AMP-activated protein kinase, regulatory beta subunit [K07199]
* PRKAB2 (134734216): 5'-AMP-activated protein kinase, regulatory beta subunit [K07199]
* PRKAG2 (129485220): 5'-AMP-activated protein kinase, regulatory gamma subunit [K07200]
* PRKAG3 (129487255): 5'-AMP-activated protein kinase, regulatory gamma subunit [K07200]
* PRKAG1 (129491131): 5'-AMP-activated protein kinase, regulatory gamma subunit [K07200]
* FOXO1 (129463496): forkhead box protein O1 [K07201]
* IKBKB (129491548): inhibitor of nuclear factor kappa-B kinase subunit beta [K07209; EC 2.7.11.10]
* STK11 (129465706): serine/threonine-protein kinase 11 [K07298; EC 2.7.11.1]
* KRAS (129483245): (RefSeq) GTPase KRas [K07827]
* NRAS (134734188): (RefSeq) GTPase NRas [K07828]
* ATG12 (129493037): (RefSeq) ubiquitin-like protein ATG12 [K08336]
* GABARAP (129470630): (RefSeq) gamma-aminobutyric acid receptor-associated protein [K08341]
* 129482076: gamma-aminobutyric acid receptor-associated protein-like 3 [K08341]
* GABARAPL1 (129483374): (RefSeq) gamma-aminobutyric acid receptor-associated protein-like 1 isoform X1 [K08341]
* 129493057: gamma-aminobutyric acid receptor-associated protein-like 2 [K08341]
* GABARAPL2 (129493416): (RefSeq) gamma-aminobutyric acid receptor-associated protein-like 2 [K08341]
* ARAF (129476389): A-Raf proto-oncogene serine/threonine-protein kinase [K08845; EC 2.7.11.1]
* PLK2 (129467757): polo-like kinase 2 [K08861; EC 2.7.11.21]
* PLK3 (129468987): polo-like kinase 3 [K08862; EC 2.7.11.21]
* PLK4 (129481045): polo-like kinase 4 [K08863; EC 2.7.11.21]
* CSNK1E (129467715): casein kinase 1, epsilon [K08960; EC 2.7.11.1]
* FOXG1 (129489266): forkhead box protein G [K09385]
* FOXO3 (129471722): forkhead box protein O3 [K09408]
* CCNG2 (129492216): cyclin G2 [K10146]
* CCND2 (129483515): G1/S-specific cyclin-D2 [K10151]
* FBXO32 (129486778): F-box protein 25/32 [K10305]
* FBXO25 (129488004): F-box protein 25/32 [K10305]
* RAG1 (129484226): V(D)J recombination-activating protein 1 [K10628; EC 2.3.2.27]
* RAG2 (129484227): recombination-activating protein 2 [K10988]
* SIRT1 (129480561): NAD-dependent protein deacetylase sirtuin 1 [K11411; EC 2.3.1.286]
* SETD7 (129481070): [histone H3]-lysine4 N-methyltransferase [K11431; EC 2.1.1.364]
* PRMT1 (129459936): type I protein arginine methyltransferase [K11434; EC 2.1.1.319]
* USP7 (129461597): ubiquitin carboxyl-terminal hydrolase 7 [K11838; EC 3.4.19.12]
* FOXO4 (129475927): forkhead box protein O4 [K12358]
* SGK1 (129473745): serum/glucocorticoid-regulated kinase 1 [K13302; EC 2.7.11.1]
* SGK2 (129474747): serum/glucocorticoid-regulated kinase 2 [K13303; EC 2.7.11.1]
* SGK3 (129486372): serum/glucocorticoid-regulated kinase 3 [K13304; EC 2.7.11.1]
* TGFB1 (129466443): transforming growth factor beta-1 [K13375]
* TGFB2 (129458165): transforming growth factor beta-2 [K13376]
* TGFB3 (129487631): transforming growth factor beta-3 [K13377]
* HOMER3 (129459909): homer [K15010]
* HOMER2 (129482132): homer [K15010]
* HOMER1 (129492538): homer [K15010]
* BNIP3 (129464193): (RefSeq) BCL2\/adenovirus E1B 19 kDa protein-interacting protein 3 [K15464]
* BCL6 (134732984): B-cell lymphoma 6 protein [K15618]
* IRS1 (129488521): insulin receptor substrate 1 [K16172]
* RBL2 (129492517): retinoblastoma-like protein 2 [K16332]
* BCL2L11 (129461679): Bcl-2-like protein 11 [K16341]
* IRS4 (129476056): insulin receptor substrate 4 [K17446]
* KLF2 (129460799): krueppel-like factor 2 [K17845]
* 129490984: krueppel-like factor 2 [K17845]
* FOXO6 (129469101): forkhead box protein O6 [K17847]
* AGAP2 (129465253): (RefSeq) arf-GAP with GTPase, ANK repeat and PH domain-containing protein 2 isoform X1 [K17848]
* CCNB2 (129482456): G2/mitotic-specific cyclin-B2 [K21770]
* CCNB3 (129476186): G2/mitotic-specific cyclin-B3 [K21771]
* SMAD3 (129482356): mothers against decapentaplegic homolog 3 [K23605]
* DEPP1 (129480861): protein DEPP1 [K27679]

This pathway is FoxO signaling pathway - Symphalangus syndactylus (siamang).
KEGG pathway ssyn04068
Class: Environmental Information Processing > Signal transduction
